5-phospho-alpha-D-ribose 1-diphosphate biosynthesis in Octadecabacter temperatus

Class: Metabolic intermediate biosynthesis. Proteins placed by automatic annotation (unreviewed entries).

Sub-pathway: 5-phospho-alpha-D-ribose 1-diphosphate from D-ribose 5-phosphate (route I)
Step 1 of 1: ribose-phosphate diphosphokinase (EC 2.7.6.1). Genes: prs (OSB_06560, A0A0K0Y2X1)
  D-ribose 5-phosphate + ATP = 5-phospho-alpha-D-ribose 1-diphosphate + AMP + H(+) [RHEA:15609]

Sub-pathway: 5-phospho-alpha-D-ribose 1-diphosphate from D-ribose 5-phosphate (route II)
Step 3 of 3: ribose 1,5-bisphosphate phosphokinase (EC 2.7.4.23). Genes: phnN (OSB_25110, A0A0K0Y851)
  alpha-D-ribose 1,5-bisphosphate + ATP = 5-phospho-alpha-D-ribose 1-diphosphate + ADP [RHEA:20109]

Not placed at a step:
Member: phosphopentomutase (EC 5.4.2.7). Genes: deoB (OSB_22960, A0A0K0Y7J0)
  alpha-D-ribose 1-phosphate = D-ribose 5-phosphate [RHEA:18793]
  2-deoxy-alpha-D-ribose 1-phosphate = 2-deoxy-D-ribose 5-phosphate [RHEA:27658]
